Organism: Pontiella sulfatireligans. Proteins placed by automatic annotation (unreviewed entries).

Sub-pathway: glycine from L-serine
Step 1 of 1: glycine hydroxymethyltransferase (EC 2.1.2.1). Genes: glyA (SCARR_02296, A0A6C2UJ37)
  (6R)-5,10-methylene-5,6,7,8-tetrahydrofolate + glycine + H2O = (6S)-5,6,7,8-tetrahydrofolate + L-serine [RHEA:15481]

Pathway: glycine biosynthesis (amino-acid biosynthesis) in Pontiella sulfatireligans.
